Sucrose metabolism in Vibrio albus

Class: Glycan biosynthesis. Proteins placed by automatic annotation (unreviewed entries).

Other members. Genes: DI392_15115 (A0A2U3B6J6), DI392_11065 (A0A2U3B996)
